Organism: Kalanchoe fedtschenkoi
Source: KfedtschenkoiCyc enzyme list, placed on PMN pathways by enzyme name (computationally predicted pathway/genome database)

Reactions in order:
1. H+ + teasterone + NADPH + dioxygen => 7-oxateasterone + NADP+ + H2O (EC 1.14.13)
   no enzyme is linked to this step in the database
2. 7-oxateasterone => 7-oxatyphasterol
   no enzyme is linked to this step in the database
3. H+ + typhasterol + NADPH + dioxygen => 7-oxatyphasterol + NADP+ + H2O (EC 1.14.13)
   no enzyme is linked to this step in the database
4. campesterol => campest-4-en-3β-ol (EC 5.3.3.1)
   no enzyme is linked to this step in the database
5. campest-4-en-3β-ol + NAD+ => campest-4-en-3-one + NADH + H+ (EC 1.1.1.357)
   no enzyme is linked to this step in the database
6. H+ + campest-4-en-3-one + dioxygen + NADPH => (22α)-hydroxy-campest-4-en-3-one + H2O + NADP+ (EC 1.14.13)
   enzyme: campest-4-en-3-one hydroxylase, encoded by Kaladp0011s0322, Kaladp0024s0675, Kaladp0045s0535
7. H+ + campesterol + dioxygen + NADPH => (22α)-hydroxy-campesterol + H2O + NADP+ (EC 1.14.13)
   enzyme: campesterol,NADPH:oxygen oxidoreductase, encoded by Kaladp0011s0322, Kaladp0024s0675, Kaladp0045s0535
8. (22α)-hydroxy-campesterol + an oxidized electron carrier => (22α)-hydroxy-campest-4-en-3-one + a reduced two electron carrier (EC 1.1.99)
   no enzyme is linked to this step in the database
9. H+ + (22α)-hydroxy-campest-4-en-3-one + NADPH => (22S,24R)-22-hydroxy-5α-ergostan-3-one + NADP+ (EC 1.3.1)
   no enzyme is linked to this step in the database
   follows step 6
10. H+ + campest-4-en-3-one + NADPH => (5α)-campestan-3-one + NADP+ (EC 1.3.1)
   no enzyme is linked to this step in the database
   follows step 5
11. H+ + (5α)-campestan-3-one + dioxygen + NADPH => (22S,24R)-22-hydroxy-5α-ergostan-3-one + H2O + NADP+ (EC 1.14.13)
   no enzyme is linked to this step in the database
12. (22S,24R)-22-hydroxy-5α-ergostan-3-one + a reduced two electron carrier => 6-deoxocathasterone + an oxidized electron carrier (EC 1.1)
   no enzyme is linked to this step in the database
   follows step 9
13. (5α)-campestan-3-one + a reduced two electron carrier => campestanol + an oxidized electron carrier (EC 1.1)
   no enzyme is linked to this step in the database
   follows step 10
14. H+ + campestanol + dioxygen + NADPH => 6-deoxocathasterone + H2O + NADP+ (EC 1.14.13)
   enzyme: campestanol hydroxylase, encoded by Kaladp0011s0322, Kaladp0024s0675, Kaladp0045s0535
15. 6-deoxocathasterone + dioxygen + a reduced two electron carrier => 6-deoxoteasterone + H2O + an oxidized electron carrier (EC 1.14.99)
   enzyme: 6-deoxocathasterone hydroxylase, encoded by Kaladp0045s0210, Kaladp0092s0070
   follows step 12
16. 6-deoxoteasterone + an oxidized electron carrier => 3-dehydro-6-deoxoteasterone + a reduced two electron carrier (EC 1.1)
   no enzyme is linked to this step in the database
17. (22S,24R)-22-hydroxy-5α-ergostan-3-one + dioxygen + NADPH + H+ => 3-dehydro-6-deoxoteasterone + NADP+ + H2O (EC 1.14.13.112)
   enzyme: (22S)-22-hydroxy-5alpha-campestan-3-one C-23 hydroxylase, encoded by Kaladp0064s0021, Kaladp0092s0229
   follows step 9
18. H+ + (22α)-hydroxy-campest-4-en-3-one + NADPH + dioxygen => (22R,23R)-22,23-dihydroxy-campest-4-en-3-one + NADP+ + H2O (EC 1.14.13)
   enzyme: (22S)-22-hydroxy-campest-4-en-3-one C-23 hydroxylase, encoded by Kaladp0064s0021, Kaladp0092s0229
   follows step 8
19. H+ + (22α)-hydroxy-campesterol + NADPH + dioxygen => (22R,23R)-22,23-dihydroxycampesterol + NADP+ + H2O (EC 1.14.13)
   enzyme: (22S)-22-hydroxy-campesterol C-23 hydroxylase, encoded by Kaladp0064s0021, Kaladp0092s0229
   follows step 7
20. (22R,23R)-22,23-dihydroxycampesterol + an oxidized electron carrier => (22R,23R)-22,23-dihydroxy-campest-4-en-3-one + a reduced two electron carrier (EC 1.1.99)
   no enzyme is linked to this step in the database
21. (22R,23R)-22,23-dihydroxy-campest-4-en-3-one + a reduced two electron carrier => 3-dehydro-6-deoxoteasterone + an oxidized electron carrier (EC 1.1)
   no enzyme is linked to this step in the database
   follows step 18
22. 3-dehydro-6-deoxoteasterone + a reduced two electron carrier => 6-deoxotyphasterol + an oxidized electron carrier (EC 1.1)
   no enzyme is linked to this step in the database
   follows step 17, 16
23. a reduced two electron carrier + (22S,24R)-22-hydroxy-5α-ergostan-3-one => 3-epi-6-deoxocathasterone + an oxidized electron carrier (EC 1.1.99)
   no enzyme is linked to this step in the database
   follows step 9
24. H+ + 3-epi-6-deoxocathasterone + NADPH + dioxygen => 6-deoxotyphasterol + NADP+ + H2O (EC 1.14.13)
   enzyme: 3-epi-6-deoxocathasterone C-23 hydroxylase, encoded by Kaladp0064s0021, Kaladp0092s0229

Genes (7): Kaladp0011s0322, Kaladp0024s0675, Kaladp0045s0535, Kaladp0045s0210, Kaladp0092s0070, Kaladp0064s0021, Kaladp0092s0229

This is the pathway superpathway of C28 brassinosteroid biosynthesis

Identifier: PWY-6544
Sub-pathways: brassinosteroid biosynthesis II
Evidence in the reference record: experimental
References: PMID 17138693, 12529536

Summary (from the reference record of this pathway):
Brassinosteroids (BRs) are steroidal hormones that regulate the growth and development of plants. The most abundant and widely occurring BRs are C28 steroids, and among them, brassinolide (BL) is the most biologically active one. The biosynthesis pathway of BL was initially elucidated by extensive metabolic studies which suggested parallel-branched pathways, namely the early and late C-6 oxidation pathways (brassinosteroid biosynthesis I). In all plant species examined to date, the 6-deoxo intermediates are predominant indicating that the late C-6 oxidation branch is the main route. Following the identification and biochemical characterization of CYP P450s involved in BR biosynthesis, an early C-22 oxidation branch (brassinosteroid biosynthesis II) was proposed which was indicated to be the dominant route leading to BL biosynthesis. More recently, a new shortcut via C-23 hydroxylation following C-22 oxidation was demonstrated (brassinosteroid biosynthesis II). Additional modifications (for example, lactonization) of the intermediates have also been reported [PMID 18685225]. The BL biosynthesis pathway may be best represented as a grid where substantial interconnections between the different proposed routes exist [PMID 17138693, 12529536].
